Organism: Homo sapiens

Components:
- MYLK (Myosin light chain kinase, smooth muscle, UniProt Q15746)
- TJP2 (Tight junction protein 2, UniProt Q9UDY2)

hu.MAP: huMAP3_04980.1
Evidence: machine learning method evidence used in automatic assertion (ECO:0008004)

Complex: Predicted complex MYLK-TJP2
Complex Portal accession: CPX-19057